Phosphatidylserine biosynthesis in Eudyptes filholi

Class: Phospholipid metabolism. Proteins placed by automatic annotation (unreviewed entries).

Member: L-serine-phosphatidylethanolamine phosphatidyltransferase (EC 2.7.8.29). Genes: PTDSS1_1 (FQV13_0008950, A0A8K0BYJ1)
  a 1,2-diacyl-sn-glycero-3-phosphoethanolamine + L-serine = a 1,2-diacyl-sn-glycero-3-phospho-L-serine + ethanolamine [RHEA:27606]
  1-octadecanoyl-2-(5Z,8Z,11Z,14Z)-eicosatetraenoyl-sn-glycero-3-phosphoethanolamine + L-serine = 1-octadecanoyl-2-(5Z,8Z,11Z,14Z)-eicosatetraenoyl-sn-glycero-3-phosphoserine + ethanolamine [RHEA:41500]
  1-(1Z-octadecenyl)-2-(4Z,7Z,10Z,13Z,16Z,19Z-docosahexaenoyl)-sn-glycero-3-phosphoethanolamine + L-serine = 1-(1Z-octadecenyl)-2-(4Z,7Z,10Z,13Z,16Z,19Z-docosahexaenoyl)-sn-glycero-3-phospho-L-serine + ethanolamine [RHEA:41496]
  1-hexadecanoyl-2-(9Z-octadecenoyl)-sn-glycero-3-phosphoethanolamine + L-serine = 1-hexadecanoyl-2-(9Z-octadecenoyl)-sn-glycero-3-phospho-L-serine + ethanolamine [RHEA:41484]
  1-(1Z-octadecenyl)-2-(5Z,8Z,11Z,14Z- eicosatetraenoyl)-sn-glycero-3-phosphoethanolamine + L-serine = 1-(1Z-octadecenyl)-2-(5Z,8Z,11Z,14Z-eicosatetraenoyl)-sn-glycero-3-phospho-L-serine + ethanolamine [RHEA:41604]
  1-octadecanoyl-2-(4Z,7Z,10Z,13Z,16Z,19Z-docosahexaenoyl)-sn-glycero-3-phosphoethanolamine + L-serine = 1-octadecanoyl-2-(4Z,7Z,10Z,13Z,16Z,19Z-docosahexaenoyl)-sn-glycero-3-phosphoserine + ethanolamine [RHEA:41492]
  1-(1Z-octadecenyl)-2-(9Z-octadecenoyl)-sn-glycero-3-phosphoethanolamine + L-serine = 1-(1Z-octadecenyl)-2-(9Z-octadecenoyl)-sn-glycero-3-phospho-L-serine + ethanolamine [RHEA:41600]
  1-hexadecanoyl-2-(4Z,7Z,10Z,13Z,16Z,19Z-docosahexaenoyl)-sn-glycero-3-phosphoethanolamine + L-serine = 1-hexadecanoyl-2-(4Z,7Z,10Z,13Z,16Z,19Z-docosahexaenoyl)-sn-glycero-3-phosphoserine + ethanolamine [RHEA:41488]
  1-octadecanoyl-2-(9Z-octadecenoyl)-sn-glycero-3-phosphoethanolamine + L-serine = 1-octadecanoyl-2-(9Z-octadecenoyl)-sn-glycero-3-phospho-L-serine + ethanolamine [RHEA:40795]
Member: L-serine-phosphatidylethanolamine phosphatidyltransferase (EC 2.7.8.29). Genes: PTDSS1_0 (FQV13_0004008, A0A8K0FMT3)
  a 1,2-diacyl-sn-glycero-3-phosphoethanolamine + L-serine = a 1,2-diacyl-sn-glycero-3-phospho-L-serine + ethanolamine [RHEA:27606]
  a 1,2-diacyl-sn-glycero-3-phosphocholine + L-serine = a 1,2-diacyl-sn-glycero-3-phospho-L-serine + choline [RHEA:45088]
